A KEGG organism pathway
Organism: Desulfuromonas soudanensis (Prokaryotes > Bacteria > Thermodesulfobacteriota > Desulfuromonas)
Genes are placed on KEGG's reference pathway by orthology. The organism may not use every step.

Reactions
  L-Alanine <=> D-Alanine (R00401, EC 5.1.1.1). Catalysed by alanine racemase: alr (DSOUD_2965).
  D-Alanine => D-Alanyl-D-alanine. ATP + 2 D-Alanine <=> ADP + Orthophosphate + D-Alanyl-D-alanine (R01150, EC 6.3.2.4). Catalysed by D-alanine-D-alanine ligase: DSOUD_2695, DSOUD_2696, ddl (DSOUD_2921).
  D-Glutamine => D-Glutamate. D-Glutamine + H2O <=> D-Glutamate + Ammonia (R01579, EC 3.5.1.2). Catalysed by phosphoribosylformylglycinamidine synthase subunit PurQ / glutaminase: purQ (DSOUD_1781).
  D-Glutamate => UDP-N-acetylmuramoyl-L-alanyl-D-glutamate. ATP + UDP-N-acetylmuramoyl-L-alanine + D-Glutamate <=> ADP + Orthophosphate + UDP-N-acetylmuramoyl-L-alanyl-D-glutamate (R02783, EC 6.3.2.9). Catalysed by UDP-N-acetylmuramoylalanine--D-glutamate ligase: murD (DSOUD_2926).
  L-Glutamate <=> D-Glutamate (R00260, EC 5.1.1.3). Catalysed by glutamate racemase: murI (DSOUD_0651).
  LL-2,6-Diaminoheptanedioate <=> meso-2,6-Diaminoheptanedioate (R02735, EC 5.1.1.7). Catalysed by diaminopimelate epimerase: dapF (DSOUD_3151).
  meso-2,6-Diaminoheptanedioate => L-Lysine. meso-2,6-Diaminoheptanedioate <=> L-Lysine + CO2 (R00451, EC 4.1.1.20). Catalysed by diaminopimelate decarboxylase: lysA (DSOUD_0772).

The pathway described above: D-Amino acid metabolism - Desulfuromonas soudanensis
KEGG pathway des00470
Class: Metabolism > Metabolism of other amino acids
